Fatty Acid Metabolism in Frischella perrara PEB0191
Subsystem of EMBL GEMs Frischella perrara PEB0191, a genome-scale metabolic model of Frischella perrara PEB0191. It holds 3 reactions.
The model file names no subsystems; reactions are grouped by the subsystem or pathway that their identifiers have in BiGG, VMH, KEGG or MetaCyc, so a group may be only a fragment of its pathway.

1. FAO10
   ATP + 9 CoA + 7 FAD + 8 H2O + 8 NAD+ + Octadecenoate (n-C18:1) → 9 Acetyl-CoA + AMP + 7 FADH2 + 8 H+ + 8 NADH + Diphosphate  (cytosol)

2. Fatty acid oxidation (octadecanoate) (FAO3)
   ATP + 9 CoA + 8 FAD + 8 H2O + 8 NAD+ + Octadecanoate (n-C18:0) → 9 Acetyl-CoA + AMP + 8 FADH2 + 8 H+ + 8 NADH + Diphosphate  (cytosol)

3. PLCD
   H2O + Phosphatidyl 1D myo inositol → 1,2-Diacyl-sn-glycerol (dihexadecanoyl, n-C16:0) + H+ + 1D-myo-Inositol 1-phosphate  (cytosol)